A KEGG organism pathway
Organism: Vibrio aquimaris (Prokaryotes > Bacteria > other Gammaproteobacteria > Vibrio)
The steps and any description are KEGG's general ones. This genome's genes are matched to them by orthology.
Only part of this genome's gene assignments is listed here.

Reactions
Acetyl-CoA <=> Acetoacetyl-CoA. 2 Acetyl-CoA <=> CoA + Acetoacetyl-CoA (R00238, EC 2.3.1.9). Catalysed by acetyl-CoA C-acetyltransferase: thlA1 (FIV01_16020), thlA2 (FIV01_20285).
(S)-3-Hydroxy-3-methylglutaryl-CoA => Acetoacetate + Acetyl-CoA. (S)-3-Hydroxy-3-methylglutaryl-CoA <=> Acetyl-CoA + Acetoacetate (R01360, EC 4.1.3.4). Catalysed by hydroxymethylglutaryl-CoA lyase: yngG (FIV01_16045).
L-Glutamate => 4-Aminobutanoate. L-Glutamate <=> 4-Aminobutanoate + CO2 (R00261, EC 4.1.1.15). Catalysed by glutamate decarboxylase: gadB (FIV01_06820).
Acetoacetate => Acetoacetyl-CoA. ATP + Acetoacetate + CoA <=> AMP + Diphosphate + Acetoacetyl-CoA (R01357, EC 6.2.1.16). Catalysed by acetoacetyl-CoA synthetase: acs2 (FIV01_20405).
Propan-2-ol <=> Acetone. Propan-2-ol + NAD+ <=> Acetone + NADH + H+ (R10703, EC 1.1.1.-). Catalysed by alcohol dehydrogenase: yjmD (FIV01_05255).
Succinate <=> Fumarate. Quinone + Succinate <=> Hydroquinone + Fumarate (R02164, EC 1.3.5.1). Catalysed by succinate dehydrogenase flavoprotein subunit: sdhA (FIV01_10915); succinate dehydrogenase iron-sulfur subunit: sdhB (FIV01_10910); succinate dehydrogenase cytochrome b subunit: sdhC (FIV01_10925); succinate dehydrogenase membrane anchor subunit: sdhD (FIV01_10920); succinate dehydrogenase flavoprotein subunit: frdA (FIV01_01040); succinate dehydrogenase iron-sulfur subunit: frdB (FIV01_01035); succinate dehydrogenase subunit C: frdC (FIV01_01030); succinate dehydrogenase subunit D: frdD (FIV01_01025).
Pyruvate => Acetyl-CoA. Acetyl-CoA + Formate <=> CoA + Pyruvate (R00212, EC 2.3.1.54). Catalysed by formate C-acetyltransferase: pflB (FIV01_09070).
Pyruvate => (S)-2-Acetolactate. (S)-2-Acetolactate + CO2 <=> 2 Pyruvate (R00226, EC 2.2.1.6). Catalysed by acetolactate synthase I/II/III large subunit: ilvG (FIV01_00245), ilvI (FIV01_02265); acetolactate synthase I/III small subunit: ilvH (FIV01_02270); acetolactate synthase II small subunit: ilvM (FIV01_00240).
Butanal => Butanoyl-CoA. Butanal + CoA + NAD+ <=> Butanoyl-CoA + NADH + H+ (R01172, EC 1.2.1.10). Catalysed by acetaldehyde dehydrogenase / alcohol dehydrogenase: adhE2 (FIV01_05065).
Crotonoyl-CoA => Butanoyl-CoA. Butanoyl-CoA + NAD+ <=> Crotonoyl-CoA + NADH + H+ (R01171, EC 1.3.1.44). Catalysed by enoyl-[acyl-carrier protein] reductase / trans-2-enoyl-CoA reductase (NAD+): FIV01_05920.
Crotonoyl-CoA <=> (S)-3-Hydroxybutanoyl-CoA. (S)-3-Hydroxybutanoyl-CoA <=> Crotonoyl-CoA + H2O (R03026, EC 4.2.1.17). Catalysed by 3-hydroxyacyl-CoA dehydrogenase / enoyl-CoA hydratase / 3-hydroxybutyryl-CoA epimerase: fadJ (FIV01_10305); 3-hydroxyacyl-CoA dehydrogenase / enoyl-CoA hydratase / 3-hydroxybutyryl-CoA epimerase / enoyl-CoA isomerase: fadB (FIV01_14615).
(S)-3-Hydroxybutanoyl-CoA <=> Acetoacetyl-CoA. (S)-3-Hydroxybutanoyl-CoA + NAD+ <=> Acetoacetyl-CoA + NADH + H+ (R01975, EC 1.1.1.35). Catalysed by 3-hydroxyacyl-CoA dehydrogenase / enoyl-CoA hydratase / 3-hydroxybutyryl-CoA epimerase: fadJ; 3-hydroxyacyl-CoA dehydrogenase / enoyl-CoA hydratase / 3-hydroxybutyryl-CoA epimerase / enoyl-CoA isomerase: fadB.
(S)-3-Hydroxybutanoyl-CoA <=> (R)-3-Hydroxybutanoyl-CoA (R03276, EC 5.1.2.3). Catalysed by 3-hydroxyacyl-CoA dehydrogenase / enoyl-CoA hydratase / 3-hydroxybutyryl-CoA epimerase: fadJ; 3-hydroxyacyl-CoA dehydrogenase / enoyl-CoA hydratase / 3-hydroxybutyryl-CoA epimerase / enoyl-CoA isomerase: fadB.
(R)-3-Hydroxybutanoyl-CoA <=> Acetoacetyl-CoA. (R)-3-Hydroxybutanoyl-CoA + NADP+ <=> Acetoacetyl-CoA + NADPH + H+ (R01977, EC 1.1.1.36). Catalysed by acetoacetyl-CoA reductase: phbB (FIV01_20280).
(R)-3-Hydroxybutanoyl-CoA <=> Poly-beta-hydroxybutyrate. n (R)-3-Hydroxybutanoyl-CoA <=> Poly-beta-hydroxybutyrate + n CoA (R04254, EC 2.3.1.304). Catalysed by poly[(R)-3-hydroxyalkanoate] polymerase subunit PhaC: phbC (FIV01_20295).

The pathway described above: Butanoate metabolism - Vibrio aquimaris
KEGG pathway vaq00650
Class: Metabolism > Carbohydrate metabolism
